Nitrotoluene degradation - Thermosulfurimonas marina
KEGG pathway tmai00633
Organism: Thermosulfurimonas marina (Prokaryotes > Bacteria > Thermodesulfobacteriota > Thermosulfurimonas)
Genes are placed on KEGG's reference pathway by orthology. The organism may not use every step.
Class: Metabolism > Xenobiotics biodegradation and metabolism

[Reactions]
  2,4-Diamino-6-nitrotoluene <=> 2,4-Diamino-6-hydroxylaminotoluene (R08034, EC 1.12.99.6, 1.2.7.1, 1.2.7.4). Catalysed by pyruvate ferredoxin oxidoreductase alpha subunit: porA (FVE67_02160); pyruvate ferredoxin oxidoreductase beta subunit: FVE67_02155; pyruvate ferredoxin oxidoreductase delta subunit: FVE67_02165; pyruvate ferredoxin oxidoreductase gamma subunit: FVE67_02170; anaerobic carbon-monoxide dehydrogenase catalytic subunit: cooS (FVE67_00270); hydrogenase large subunit: FVE67_04850; hydrogenase small subunit: FVE67_04845.
  2,4-Diamino-6-hydroxylaminotoluene <=> 2,4,6-Triaminotoluene (R08035, EC 1.8.1.22). Catalysed by dissimilatory sulfite reductase alpha subunit: dsrA (FVE67_07900); dissimilatory sulfite reductase beta subunit: dsrB (FVE67_07905).
